# Protein homeostasis > proteolysis > serine-type peptidase activities > chloroplast Clp-type protease complex > non-proteolytic core component ClpR

Organism: Brachypodium distachyon
Source: MapMan bin assignment (PLAZA 5.0)

Genes assigned to this bin (3):
- LOC100841462 (ATP-dependent Clp protease proteolytic subunit-related protein 3, chloroplastic)
- LOC100841936 (ATP-dependent Clp protease proteolytic subunit-related protein 1, chloroplastic)
- LOC100842227 (ATP-dependent Clp protease proteolytic subunit-related protein 4, chloroplastic)

Identifier: 19.4.2.9.2
Parent bin: Protein homeostasis > proteolysis > serine-type peptidase activities > chloroplast Clp-type protease complex
